Ascorbate and aldarate metabolism in Ochrobactrum anthropi CTS 325
Subsystem of AGORA2 Ochrobactrum anthropi CTS 325, a genome-scale metabolic model of Ochrobactrum anthropi CTS 325, version 2.01. It holds 9 reactions and 13 genes.
Reactions are grouped by the subsystem they have in other AGORA2 strains.

1. 2-Dehydro-3-deoxy-L-arabinonate hydro-lyase, EC 4.2.1.43
   2-Dehydro-3-deoxy-L-pentonate => 2,5-Dioxopentanoate + H2O  (cytoplasm)
   Genes: Q7K_RS0105745 or gmd [WP_010658570.1]
   MetaNetX MNXR7131

2. L-Arabinose:NAD+ 1-oxidoreductase, EC 1.1.1.46
   L-arabinose + NAD+ <=> L-Arabinono-1,4-lactone + H+ + NADH  (cytoplasm)
   Genes: Q7K_RS0118655 or Q7K_RS0118655
   MetaNetX MNXR14883

3. 2,5-diketo-D-gluconate reductase, EC 1.1.1.346
   2,5-diketo-D-gluconate + H+ + NADPH => 2-Dehydro-L-gulonate + NADP+  (cytoplasm)
   Genes: WP_010660889.1
   MetaNetX MNXR68722

4. galactarate dehydratase, EC 4.2.1.42
   D-Galactarate => 5-Dehydro-4-deoxy-D-glucarate + H2O  (cytoplasm)
   Genes: IR196_RS04660 [WP_010659089.1] or Q7K_RS0121515 or WP_010661549.1 or Q7K_RS0105010 or WP_010660543.1
   MetaNetX MNXR2498

5. 5-dehydro-4-deoxyglucarate aldolase, EC 4.1.2.20
   5-Dehydro-4-deoxy-D-glucarate => 2-Hydroxy-3-oxopropanoate + Pyruvate  (cytoplasm)
   Genes: Q7K_RS0119685
   MetaNetX MNXR2674

6. 2-dehydro-3-deoxyglucarate aldolase (EC 4.1.2.20)
   2-Hydroxy-3-oxopropanoate + Pyruvate <=> 2-Dehydro-3-deoxy-D-glucarate  (cytoplasm)
   Genes: Q7K_RS0119685
   MetaNetX MNXR6097

7. glucarate dehydratase, EC 4.2.1.40
   D-glucarate(2-) => 5-Dehydro-4-deoxy-D-glucarate + H2O  (cytoplasm)
   Genes: iolE [WP_010659025.1]
   MetaNetX MNXR2675

8. D-glucarate hydro-lyase, EC 4.2.1.40
   D-glucarate(2-) => 2-Dehydro-3-deoxy-D-glucarate + H2O  (cytoplasm)
   Genes: iolE [WP_010659025.1]
   MetaNetX MNXR17798

9. L-Gulono-1,4-lactone lactonohydrolase
   L-gulono-1,4-lactone + H2O <=> L-gulonate + H+  (cytoplasm)
   Genes: arfB [WP_010657676.1] or pth [WP_010659616.1]

Genes: Q7K_RS0105745, gmd, Q7K_RS0119685, Q7K_RS0118655, WP_010660889.1, IR196_RS04660, Q7K_RS0121515, WP_010661549.1, Q7K_RS0105010, WP_010660543.1, iolE, arfB, pth